Organism: Gemmobacter aquatilis. Proteins placed by automatic annotation (unreviewed entries).

Sub-pathway: (S)-malate from isocitrate
Step 2 of 2: malate synthase (EC 2.3.3.9). Genes: glcB (SAMN04488103_102506, A0A1H8CIK7)
  glyoxylate + acetyl-CoA + H2O = (S)-malate + CoA + H(+) [RHEA:18181]

Pathway: glyoxylate cycle (carbohydrate metabolism) in Gemmobacter aquatilis.
